UDP-N-acetyl-alpha-D-glucosamine biosynthesis in Duganella alba

Class: Nucleotide-sugar biosynthesis. Proteins placed by automatic annotation (unreviewed entries).

Sub-pathway: UDP-N-acetyl-alpha-D-glucosamine from N-acetyl-alpha-D-glucosamine 1-phosphate
Step 1 of 1: UDP-N-acetylglucosamine diphosphorylase (EC 2.7.7.23); glucosamine-1-phosphate N-acetyltransferase (EC 2.3.1.157). Genes: glmU (GJ697_04080, A0A6L5QBN0)
  N-acetyl-alpha-D-glucosamine 1-phosphate + UTP + H(+) = UDP-N-acetyl-alpha-D-glucosamine + diphosphate [RHEA:13509]
  alpha-D-glucosamine 1-phosphate + acetyl-CoA = N-acetyl-alpha-D-glucosamine 1-phosphate + CoA + H(+) [RHEA:13725]
